# Mrpl34
Organism: Mus musculus (translated from human by orthology)
Identifier: Q99N91
Protein name: Large ribosomal subunit protein bL34m

Regulation collected from pathway and interaction resources:
Binding partners, no direction known: App [HINT, InnateDB; PMID 21244100, 21832049]